Peptidoglycan recycling in Dokdonella koreensis DS-123

Class: Cell wall biogenesis. Proteins placed by automatic annotation (unreviewed entries).

Member: anhydro-N-acetylmuramic acid kinase (EC 2.7.1.170). Genes: anmK (I596_3670, A0A160DZM0)
  1,6-anhydro-N-acetyl-beta-muramate + ATP + H2O = N-acetyl-D-muramate 6-phosphate + ADP + H(+) [RHEA:24952]
Member: UDP-N-acetylmuramate L-alanyl-gamma-D-glutamyl-meso-2,6-diaminoheptanedioate ligase (EC 6.3.2.45). Genes: mpl (I596_771, A0A160DRL6)
  UDP-N-acetyl-alpha-D-muramate + L-alanyl-gamma-D-glutamyl-meso-2,6-diaminopimelate + ATP = UDP-N-acetyl-alpha-D-muramoyl-L-alanyl-gamma-D-glutamyl-meso-2,6-diaminopimelate + ADP + phosphate + H(+) [RHEA:29563]
Other members. Genes: nagZ (I596_504, A0A167GGT0)
